A KEGG organism pathway
Organism: Mycoplasmopsis anatis (Prokaryotes > Bacteria > Mycoplasmatota > Mycoplasmopsis)
Projected from a reference pathway through KEGG orthologs, so not all of it need apply to this organism.
Only part of this genome's gene assignments is listed here.

Reactions
* Enzyme N6-(dihydrolipoyl)lysine => Enzyme N6-(lipoyl)lysine. Enzyme N6-(dihydrolipoyl)lysine + NAD+ <=> Enzyme N6-(lipoyl)lysine + NADH + H+ (R07618, EC 1.8.1.4). Catalysed by dihydrolipoyl dehydrogenase: lpdA (DP067_04060).
* Propanoate <=> Propanoyl phosphate. ATP + Propanoate <=> ADP + Propanoyl phosphate (R01353, EC 2.7.2.1). Catalysed by acetate kinase: DP067_03695.

This pathway is Propanoate metabolism - Mycoplasmopsis anatis.
KEGG pathway mani00640
Class: Metabolism > Carbohydrate metabolism
